EMBL GEMs Trichococcus pasteurii DSM 2381: Threonine and Lysine Metabolism
Organism: Trichococcus pasteurii DSM 2381
14 reactions and 15 genes.
The model file names no subsystems; reactions are grouped by the subsystem or pathway that their identifiers have in BiGG, VMH, KEGG or MetaCyc, so a group may be only a fragment of its pathway.

1. Aspartate kinase (ASPK), EC 2.7.2.4
   L-Aspartate + ATP <=> 4-Phospho-L-aspartate + ADP  (cytosol)
   Genes: WP_086942554.1

2. Aspartate-semialdehyde dehydrogenase (ASAD), EC 1.2.1.11
   L-Aspartate 4-semialdehyde + NADP+ + Phosphate <=> 4-Phospho-L-aspartate + H+ + NADPH  (cytosol)
   Genes: WP_086941677.1

3. L-allo-threonine dehydrogenase (ATHRDHr), EC 1.1.1.381
   L-Allo-threonine + NADP+ <=> L-2-Amino-3-oxobutanoate + H+ + NADPH  (cytosol)
   Genes: WP_086942780.1 or WP_086943459.1

4. Homoserine dehydrogenase (NADPH) (HSDy), EC 1.1.1.3
   L-Homoserine + NADP+ <=> L-Aspartate 4-semialdehyde + H+ + NADPH  (cytosol)
   Genes: WP_086943393.1

5. Dihydrodipicolinate synthase (DHDPS)
   L-Aspartate 4-semialdehyde + Pyruvate => 2,3-Dihydrodipicolinate + H+ + 2 H2O  (cytosol)
   Genes: WP_086942264.1 or WP_086942666.1

6. Dihydrodipicolinate reductase (NADPH) (DHDPRy), EC 1.3.1.26
   2,3-Dihydrodipicolinate + H+ + NADPH => NADP+ + 2,3,4,5-Tetrahydrodipicolinate  (cytosol)
   Genes: WP_086941552.1

7. Tetrahydrodipicolinate succinylase (THDPS), EC 2.3.1.117
   H2O + Succinyl-CoA + 2,3,4,5-Tetrahydrodipicolinate => CoA + N-Succinyl-2-L-amino-6-oxoheptanedioate  (cytosol)
   Genes: WP_086942610.1 or WP_086942942.1

8. Succinyldiaminopimelate transaminase (SDPTA), EC 2.6.1.17
   2-Oxoglutarate + N-Succinyl-LL-2,6-diaminoheptanedioate <=> L-Glutamate + N-Succinyl-2-L-amino-6-oxoheptanedioate  (cytosol)

9. Homoserine kinase (HSK), EC 2.7.1.39
   ATP + L-Homoserine => ADP + H+ + O-Phospho-L-homoserine  (cytosol)
   Genes: WP_086943392.1

10. Threonine synthase (THRS), EC 4.2.3.1
   H2O + O-Phospho-L-homoserine => Phosphate + L-Threonine  (cytosol)
   Genes: WP_086942321.1

11. Succinyl-diaminopimelate desuccinylase (SDPDS), EC 3.5.1.18
   H2O + N-Succinyl-LL-2,6-diaminoheptanedioate => LL-2,6-Diaminoheptanedioate + Succinate  (cytosol)
   Genes: WP_086941277.1

12. Diaminopimelate epimerase (DAPE), EC 5.1.1.7
   LL-2,6-Diaminoheptanedioate <=> Meso-2,6-Diaminoheptanedioate  (cytosol)

13. Diaminopimelate decarboxylase (DAPDC), EC 4.1.1.20
   Meso-2,6-Diaminoheptanedioate + H+ => CO2 + L-Lysine  (cytosol)
   Genes: WP_086941416.1

14. Lysine decarboxylase (LYSDC), EC 4.1.1.18
   H+ + L-Lysine => 1,5-Diaminopentane + CO2  (cytosol)
   Genes: WP_086942716.1

Genes: WP_086941677.1, WP_086942554.1, WP_086942780.1, WP_086943459.1, WP_086941416.1, WP_086941552.1, WP_086942264.1, WP_086942666.1, WP_086943393.1, WP_086943392.1, WP_086942716.1, WP_086941277.1, WP_086942610.1, WP_086942942.1, WP_086942321.1